A KEGG organism pathway
Organism: Aggregatimonas sangjinii (Prokaryotes > Bacteria > Bacteroidota > Aggregatimonas)
Derived from the reference map by orthology, which does not show that the pathway is active here.

Reactions:
(5S,6S)-6-Amino-5-hydroxycyclohexa-1,3-diene-1-carboxylate <=> (1R,6S)-6-Amino-5-oxocyclohex-2-ene-1-carboxylate (R09707, EC 5.3.3.17). Catalysed by trans-2,3-dihydro-3-hydroxyanthranilate isomerase: FGM00_16185.
Chorismate => Anthranilate. Chorismate + L-Glutamine <=> Anthranilate + Pyruvate + L-Glutamate (R00986, EC 4.1.3.27). Catalysed by anthranilate synthase component I: FGM00_03440; anthranilate synthase component II: FGM00_03435.

The pathway described above: Phenazine biosynthesis - Aggregatimonas sangjinii
KEGG pathway asag00405
Class: Metabolism > Biosynthesis of other secondary metabolites
